Adipocytokine signaling pathway - Alligator sinensis (Chinese alligator)
KEGG pathway asn04920
Organism: Alligator sinensis (Chinese alligator) (Eukaryotes > Animals > Reptiles > Crocodylia)
Genes are placed on KEGG's reference pathway by orthology. The organism may not use every step.
Class: Organismal Systems > Endocrine system

[Interactions and regulation (reference wiring, genes placed by orthology)]
* 102378738 [TNF] activates TNFRSF1A and TNFRSF1B.
* TNFRSF1A activates B3GNT9.
* B3GNT9 activates TRAF2.
* TRAF2 indirectly activates MTOR, MAPK9/MAPK8/102374542 [JNK] and CHUK/IKBKB/IKBKG.
* MTOR inhibits IRS1/IRS2/IRS4.
* CHUK/IKBKB/IKBKG phosphorylates NFKBIB/NFKBIA/NFKBIE.
* CHUK/IKBKB/IKBKG inhibits IRS1/IRS2/IRS4 by phosphorylation.
* MAPK9/MAPK8/102374542 [JNK] inhibits IRS1/IRS2/IRS4 by phosphorylation.
* TNFRSF1B activates TRAF2.
* NFKB1/RELA dissociates from NFKBIB/NFKBIA/NFKBIE.
* NFKB1/RELA induces expression of SOCS3.
* SOCS3 inhibits IRS1/IRS2/IRS4, LEPR and JAK2.
* LEPR activates JAK2.
* LEPR indirectly activates PPARA and STK11.
* JAK2 activates STAT3 and PTPN11/102386995 [PTPN11] by phosphorylation.
* STAT3 induces expression of SOCS3, POMC and CPT1C/CPT1A/CPT1B.
* STAT3 represses expression of PPARGC1A, AGRP and NPY.
* CPT1C/CPT1A/CPT1B is linked to ACSL5 group (ACSL5, ACSL4, ACSL1, ACSL6, ACSBG2, ACSBG1, 102380144 [ACSL], 102369347 [ACSBG], 102369606 [ACSBG], 102370113 [ACSBG], 112548566 [ACSBG]) via Acyl-CoA.
* ACSL5 group is linked to Fatty acid (relation type not given).
* PPARA induces expression of CPT1C/CPT1A/CPT1B.
* PPARA is linked to Long-chain fatty acid (relation type not given).
* STK11 activates PRKAA2 group (PRKAA2, PRKAA1, PRKAB1, PRKAB2, PRKAG3, PRKAG2, PRKAG1) by phosphorylation.
* PRKAA2 group indirectly activates SLC2A4/SLC2A1.
* PRKAA2 group indirectly inhibits PCK1/PCK2 and G6PC3 group (G6PC3, G6PC2, 102381465 [G6PC], 102381714 [G6PC]).
* PRKAA2 group inhibits ACACB by phosphorylation.
* ACACB is linked to CPT1C/CPT1A/CPT1B via Malonyl-CoA.
* PRKCQ activates CHUK/IKBKB/IKBKG and MAPK9/MAPK8/102374542 [JNK].
* PRKCQ is linked to Diacylglycerol (relation type not given).
* AKT1/AKT2/AKT3 is linked to N-Acylsphingosine (relation type not given).
* CD36 is linked to Fatty acid (relation type not given).
* LEP activates LEPR.
* ADIPOQ activates ADIPOR2/ADIPOR1.
* ADIPOR2/ADIPOR1 indirectly activates PPARA.
* ADIPOR2/ADIPOR1 binds APPL1.
* Calcium cation activates CAMKK2.
* CAMKK2 activates PRKAA2 group by phosphorylation.
* RXRA/RXRB/RXRG is linked to 9-cis-Retinoic acid (relation type not given).

[Genes]
* G6PC3 (102381208): glucose-6-phosphatase 3 [K01084; EC 3.1.3.9]
* 102381465: glucose-6-phosphatase-like [K01084; EC 3.1.3.9]
* 102381714: glucose-6-phosphatase [K01084; EC 3.1.3.9]
* G6PC2 (102385680): glucose-6-phosphatase 2 [K01084; EC 3.1.3.9]
* PCK1 (102377413): phosphoenolpyruvate carboxykinase, cytosolic [GTP] [K01596; EC 4.1.1.32]
* PCK2 (102384985): phosphoenolpyruvate carboxykinase [GTP], mitochondrial [K01596; EC 4.1.1.32]
* ACSL5 (102372805): long-chain-fatty-acid--CoA ligase 5 [K01897; EC 6.2.1.3]
* ACSL4 (102378641): long-chain-fatty-acid--CoA ligase 4 isoform X1 [K01897; EC 6.2.1.3]
* 102380144: long-chain-fatty-acid--CoA ligase 3-like [K01897; EC 6.2.1.3]
* ACSL1 (102382072): long-chain-fatty-acid--CoA ligase 1 isoform X1 [K01897; EC 6.2.1.3]
* ACSL6 (102384745): long-chain-fatty-acid--CoA ligase 6 [K01897; EC 6.2.1.3]
* ACACB (102388393): acetyl-CoA carboxylase 2 isoform X1 [K01946; EC 6.4.1.2, 6.3.4.14, 2.1.3.15]
* NFKB1 (102369946): nuclear factor NF-kappa-B p105 subunit isoform X1 [K02580]
* NFKBIB (102384917): NF-kappa-B inhibitor beta [K02581]
* 102378738: tumor necrosis factor [K03156]
* TNFRSF1A (102378637): tumor necrosis factor receptor superfamily member 1A [K03158]
* B3GNT9 (102386161): UDP-GlcNAc:betaGal beta-1,3-N-acetylglucosaminyltransferase 9 isoform X2 [K03171]
* TRAF2 (102384689): TNF receptor-associated factor 2 isoform X1 [K03173; EC 2.3.2.27]
* 102374542: mitogen-activated protein kinase 10 isoform X6 [K04440; EC 2.7.11.24]
* MAPK9 (102376040): mitogen-activated protein kinase 9 isoform X2 [K04440; EC 2.7.11.24]
* MAPK8 (102376154): mitogen-activated protein kinase 8 isoform X1 [K04440; EC 2.7.11.24]
* JAK2 (102370961): tyrosine-protein kinase JAK2 isoform X1 [K04447; EC 2.7.10.2]
* AKT1 (102372104): RAC-alpha serine/threonine-protein kinase isoform X1 [K04456; EC 2.7.11.1]
* AKT2 (102388207): RAC-beta serine/threonine-protein kinase [K04456; EC 2.7.11.1]
* AKT3 (102388514): RAC-gamma serine/threonine-protein kinase isoform X2 [K04456; EC 2.7.11.1]
* CHUK (102374729): inhibitor of nuclear factor kappa-B kinase subunit alpha [K04467; EC 2.7.11.10]
* STAT3 (102381312): signal transducer and activator of transcription 3 isoform X1 [K04692]
* SOCS3 (102386715): suppressor of cytokine signaling 3 [K04696]
* NFKBIA (102381268): NF-kappa-B inhibitor alpha [K04734]
* RELA (102377458): transcription factor p65 [K04735]
* LEPR (102381080): leptin receptor isoform X1 [K05062]
* TNFRSF1B (102376932): tumor necrosis factor receptor superfamily member 1B [K05141]
* POMC (102377619): pro-opiomelanocortin [K05228]
* AGRP (102377898): agouti related protein [K05231]
* NPY (102384352): pro-neuropeptide Y [K05232]
* LEP (102369070): leptin [K05424]
* NFKBIE (102373707): NF-kappa-B inhibitor epsilon [K05872]
* CD36 (102384601): platelet glycoprotein 4 [K06259]
* IRS2 (102374791): insulin receptor substrate 2 [K07187]
* IRS4 (102382907): insulin receptor substrate 2 [K07187]
* SLC2A4 (102370597): solute carrier family 2, facilitated glucose transporter member 4 [K07191]
* PRKAA2 (102374152): 5'-AMP-activated protein kinase catalytic subunit alpha-2 [K07198; EC 2.7.11.31]
* PRKAA1 (102375567): 5'-AMP-activated protein kinase catalytic subunit alpha-1 isoform X1 [K07198; EC 2.7.11.31]
* PRKAB1 (102382402): 5'-AMP-activated protein kinase, regulatory beta subunit [K07199]
* PRKAB2 (102383969): 5'-AMP-activated protein kinase, regulatory beta subunit [K07199]
* PRKAG3 (102377007): 5'-AMP-activated protein kinase, regulatory gamma subunit [K07200]
* PRKAG2 (102381631): 5'-AMP-activated protein kinase, regulatory gamma subunit [K07200]
* PRKAG1 (102383827): 5'-AMP-activated protein kinase, regulatory gamma subunit [K07200]
* PPARGC1A (102370719): peroxisome proliferator-activated receptor gamma coactivator 1-alpha isoform X1 [K07202]
* MTOR (102372197): serine/threonine-protein kinase mTOR isoform X2 [K07203; EC 2.7.11.1]
* IKBKB (102377560): inhibitor of nuclear factor kappa-B kinase subunit beta [K07209; EC 2.7.11.10]
* IKBKG (102374662): NF-kappa-B essential modulator [K07210]
* PTPN11 (102371778): LOW QUALITY PROTEIN: tyrosine-protein phosphatase non-receptor type 11 [K07293; EC 3.1.3.48]
* 102386995: tyrosine-protein phosphatase non-receptor type 11-like [K07293; EC 3.1.3.48]
* PPARA (102373667): peroxisome proliferator-activated receptor alpha isoform X1 [K07294]
* ADIPOQ (102374069): adiponectin [K07296]
* ADIPOR2 (102377720): adiponectin receptor [K07297]
* ADIPOR1 (102386104): adiponectin receptor [K07297]
* STK11 (102379013): serine/threonine-protein kinase STK11 isoform X1 [K07298; EC 2.7.11.1]
* SLC2A1 (102374059): solute carrier family 2, facilitated glucose transporter member 1 [K07299]
* CAMKK2 (102376499): calcium/calmodulin-dependent protein kinase kinase 2 isoform X2 [K07359; EC 2.7.11.17]
* RXRA (102384957): retinoic acid receptor RXR-alpha isoform X2 [K08524]
* RXRB (102369321): retinoic acid receptor RXR-beta [K08525]
* RXRG (102368843): retinoic acid receptor RXR-gamma isoform X2 [K08526]
* APPL1 (102384706): DCC-interacting protein 13-alpha isoform X1 [K08733]
* CPT1C (102370264): carnitine O-palmitoyltransferase 1, brain isoform isoform X1 [K08765; EC 2.3.1.21]
* CPT1A (102377631): carnitine O-palmitoyltransferase 1, liver isoform isoform X1 [K08765; EC 2.3.1.21]
* 102369347: long-chain-fatty-acid--CoA ligase ACSBG2-like [K15013; EC 6.2.1.3]
* 102369606: long-chain-fatty-acid--CoA ligase ACSBG2-like [K15013; EC 6.2.1.3]
* 102370113: long-chain-fatty-acid--CoA ligase ACSBG2-like isoform X1 [K15013; EC 6.2.1.3]
* ACSBG2 (102377862): long-chain-fatty-acid--CoA ligase ACSBG2 isoform X1 [K15013; EC 6.2.1.3]
* ACSBG1 (102387860): long-chain-fatty-acid--CoA ligase ACSBG1 isoform X1 [K15013; EC 6.2.1.3]
* 112548566: long-chain-fatty-acid--CoA ligase ACSBG2-like [K15013; EC 6.2.1.3]
* IRS1 (102372136): insulin receptor substrate 1 [K16172]
* PRKCQ (102388307): protein kinase C theta type isoform X1 [K18052; EC 2.7.11.13]
* CPT1B (102369422): carnitine O-palmitoyltransferase 1, muscle isoform isoform X1 [K19523; EC 2.3.1.21]
